MapMan bin: Secondary metabolism > terpenoids > mevalonate pathway > acetyl-CoA C-acyltransferase
Species: Salvia bowleyana
Database: MapMan bin assignment (PLAZA 5.0)
Identifier: 9.1.1.1
Parent bin: Secondary metabolism > terpenoids > mevalonate pathway

Genes assigned to this bin (3):
- SalBow7G0083
- SalBow8G0348
- SalBow8G3447
